Type IV secretion system in Hypericibacter adhaerens R5959

Genome GCF_008728835.1 (Alphaproteobacteria); 10 of 18 orthologous groups present.

- VirB2, Type IV secretion/DNA transfer system pilin VirB2/TrbC (COG3838): FRZ61_RS16190 (WP_151120851.1, 98 aa)
- VirB4, Type IV secretion system ATPase VirB4 (COG3451): FRZ61_RS16200 (WP_151118718.1, 812 aa)
- VirB9, Type IV secretion/DNA transfer system protein VirB9/TraO/TrbG/CagX (COG3504): FRZ61_RS16225 (WP_151118723.1, 326 aa)
- VirB10, Type IV secretion/DNA transfer system protein VirB10/TraF (COG2948): FRZ61_RS16230 (WP_151118724.1, 397 aa)
- VirD2, Type IV secretion/DNA transfer system DNA endonuclease (relaxase) VirD2 (COG3843): FRZ61_RS16170 (WP_151118714.1, 579 aa)
- VirD4, Type IV secretion/DNA transfer system ATPase VirD4/TraG/TraD (COG3505): FRZ61_RS16175 (WP_151120850.1, 661 aa)
- TraF, Type IV secretion/DNA transfer system protease TraF (COG4959): FRZ61_RS16155 (WP_225309264.1, 174 aa)
- TrbD, Type IV secretion/DNA transfer system protein TrbD, VirB3/TrbD family (COG5268): FRZ61_RS16195 (WP_151118717.1, 92 aa)
- TrbF, Type IV secretion/DNA transfer system protein TrbF, VirB8/TrbF family (COG3701): FRZ61_RS16220 (WP_151118722.1, 227 aa)
- TrbL, Type IV secretion/DNA transfer system protein TrbL, VirB6//TrbL family (COG3846): FRZ61_RS16215 (WP_151118721.1, 450 aa)
Not found in this genome: VirB1 (COG6031), VirB3 (COG3702), VirB5 (COG6032), VirB6 (COG3704), VirB7 (COG6033), VirB8 (COG3736), VirB11 (COG0630), VirJ (COG3946)
